Organism: Tripterygium wilfordii
Source: MapMan bin assignment (PLAZA 5.0)

Hydroxymethylpyrimidine diphosphate (5):
TWI79G1750, TWI59G0084, TWI60G0984, TWI32G1314, TWI75G0335

Thiazole (2):
TWI38G1247, TWI38G2275

Diphosphokinase (2):
TWI14G0137, TWI59G0713

MapMan bin: Coenzyme metabolism > thiamine pyrophosphate biosynthesis
Identifier: 7.2
Parent bin: Coenzyme metabolism
Child terms with annotated genes: Coenzyme metabolism > thiamine pyrophosphate biosynthesis > hydroxymethylpyrimidine diphosphate biosynthesis (5); Coenzyme metabolism > thiamine pyrophosphate biosynthesis > thiazole biosynthesis (2); Coenzyme metabolism > thiamine pyrophosphate biosynthesis > thiamine diphosphokinase (2)
